1,6-anhydro-N-acetylmuramate degradation in Bergeriella denitrificans

Class: Amino-sugar metabolism. Proteins placed by automatic annotation (unreviewed entries).

Member: anhydro-N-acetylmuramic acid kinase (EC 2.7.1.170). Genes: anmK (NCTC10295_01807, A0A378UI61)
  1,6-anhydro-N-acetyl-beta-muramate + ATP + H2O = N-acetyl-D-muramate 6-phosphate + ADP + H(+) [RHEA:24952]
